Protein modification > phosphorylation > STE protein kinase superfamily > protein kinase (MAP3K-WNK)
Quercus lobata, MapMan bin assignment (PLAZA 5.0)

Identifier: 18.4.2.4
Parent bin: Protein modification > phosphorylation > STE protein kinase superfamily

Genes assigned to this bin (11):
LOC115958356, LOC115995206, LOC115950601, LOC115962250, QL10p006819, WNK4, WNK5, QL08p005567, WNK1, LOC115975220, LOC115956718
